MapMan bin: Protein homeostasis > proteolysis > serine-type peptidase activities > S8-class protease (subtilisin) families
Species: Chenopodium quinoa
Database: MapMan bin assignment (PLAZA 5.0)
Identifier: 19.4.2.1
Parent bin: Protein homeostasis > proteolysis > serine-type peptidase activities
Child terms with annotated genes: Protein homeostasis > proteolysis > serine-type peptidase activities > S8-class protease (subtilisin) families > protease (SBT1) (23); Protein homeostasis > proteolysis > serine-type peptidase activities > S8-class protease (subtilisin) families > protease (SBT2) (8); Protein homeostasis > proteolysis > serine-type peptidase activities > S8-class protease (subtilisin) families > protease (SBT4) (7); Protein homeostasis > proteolysis > serine-type peptidase activities > S8-class protease (subtilisin) families > protease (SBT5) (13); Protein homeostasis > proteolysis > serine-type peptidase activities > S8-class protease (subtilisin) families > protease (SBT6.1) (2); Protein homeostasis > proteolysis > serine-type peptidase activities > S8-class protease (subtilisin) families > protease (SBT6.2) (2)

Protein homeostasis > proteolysis > serine-type peptidase activities > S8-class protease (subtilisin) families > protease (SBT1) (23):
- AUR62001419
- AUR62001458
- AUR62001461
- AUR62004277
- AUR62010056
- AUR62016076
- AUR62025255
- AUR62028929
- AUR62033379
- AUR62038278
- LOC110682389 (subtilisin-like protease SBT1.7)
- LOC110684400 (subtilisin-like protease SBT1.4)
- LOC110684401 (subtilisin-like protease SBT1.4)
- LOC110684439 (subtilisin-like protease SBT1.5)
- LOC110689702 (subtilisin-like protease SBT1.2)
- LOC110695544 (subtilisin-like protease SBT1.7)
- LOC110714470 (subtilisin-like protease SBT1.1)
- LOC110715705 (subtilisin-like protease SBT1.9)
- LOC110721899 (subtilisin-like protease SBT1.9)
- LOC110724406 (subtilisin-like protease SBT1.7)
- LOC110728023 (subtilisin-like protease SBT1.2)
- LOC110729757 (subtilisin-like protease SBT1.3)
- LOC110739366 (subtilisin-like protease SBT1.6)

Protein homeostasis > proteolysis > serine-type peptidase activities > S8-class protease (subtilisin) families > protease (SBT2) (8):
AUR62012755, AUR62021344, LOC110681827, LOC110692301, LOC110694640, LOC110730296, LOC110731146, LOC110732418

Protein homeostasis > proteolysis > serine-type peptidase activities > S8-class protease (subtilisin) families > protease (SBT4) (7):
- AUR62010685
- LOC110685377 (subtilisin-like protease SBT4.14)
- AUR62010686
- AUR62020052
- AUR62017197
- AUR62004277
- AUR62020065

Protein homeostasis > proteolysis > serine-type peptidase activities > S8-class protease (subtilisin) families > protease (SBT5) (13):
- LOC110705813 (subtilisin-like protease SBT5.4)
- AUR62013881
- AUR62021256
- AUR62016050
- LOC110721694 (CO(2)-response secreted protease-like)
- LOC110728832 (subtilisin-like protease SBT5.6)
- LOC110735195 (CO(2)-response secreted protease-like)
- LOC110710373 (subtilisin-like protease SBT5.4)
- LOC110703614 (subtilisin-like protease SBT5.4)
- LOC110740319 (subtilisin-like protease SBT5.3)
- LOC110735197 (CO(2)-response secreted protease-like)
- LOC110690652 (subtilisin-like protease SBT5.6)
- LOC110696927 (CO(2)-response secreted protease-like)

Protein homeostasis > proteolysis > serine-type peptidase activities > S8-class protease (subtilisin) families > protease (SBT6.1) (2):
- AUR62010981
- AUR62021490

Protein homeostasis > proteolysis > serine-type peptidase activities > S8-class protease (subtilisin) families > protease (SBT6.2) (2):
AUR62015965, LOC110729648
